Pathway: Phenylalanine, tyrosine and tryptophan biosynthesis - Serratia surfactantfaciens
KEGG pathway ssur00400
Organism: Serratia surfactantfaciens (Prokaryotes > Bacteria > Enterobacteria > Serratia)
The steps and any description are KEGG's general ones. This genome's genes are matched to them by orthology.
Only part of this genome's gene assignments is listed here.
Class: Metabolism > Amino acid metabolism

Tryptophan biosynthesis, chorismate => tryptophan (module M00023, complete in this genome)
1. Chorismate => Anthranilate. Chorismate + Ammonia <=> Anthranilate + Pyruvate + H2O (R00985, EC 4.1.3.27). Catalysed by anthranilate synthase component I: ATE40_010010; anthranilate synthase component II: ATE40_010015. Alternatively: Chorismate + L-Glutamine <=> Anthranilate + Pyruvate + L-Glutamate (R00986, EC 4.1.3.27). Catalysed by anthranilate synthase component I: ATE40_010010; anthranilate synthase component II: ATE40_010015.
2. Anthranilate <=> N-(5-Phospho-D-ribosyl)anthranilate. Reaction R01073.
3. N-(5-Phospho-D-ribosyl)anthranilate <=> 1-(2-Carboxyphenylamino)-1-deoxy-D-ribulose 5-phosphate. Reaction R03509.
4. 1-(2-Carboxyphenylamino)-1-deoxy-D-ribulose 5-phosphate <=> Indoleglycerol phosphate. Reaction R03508.
5. Indoleglycerol phosphate <=> L-Tryptophan. L-Serine + Indoleglycerol phosphate <=> L-Tryptophan + D-Glyceraldehyde 3-phosphate + H2O (R02722, EC 4.2.1.20). Catalysed by tryptophan synthase alpha chain: ATE40_010035.

Phenylalanine biosynthesis, chorismate => phenylpyruvate => phenylalanine (module M00024, complete in this genome)
1. Chorismate <=> Prephenate (R01715, EC 5.4.99.5). Catalysed by chorismate mutase / prephenate dehydratase: ATE40_000895; chorismate mutase / prephenate dehydrogenase: tyrA (ATE40_000890).
2. Prephenate => Phenylpyruvate. Prephenate <=> Phenylpyruvate + H2O + CO2 (R01373, EC 4.2.1.51). Catalysed by chorismate mutase / prephenate dehydratase: ATE40_000895.
3. Phenylpyruvate <=> L-Phenylalanine. L-Phenylalanine + 2-Oxoglutarate <=> Phenylpyruvate + L-Glutamate (R00694, EC 2.6.1.1, 2.6.1.57, 2.6.1.9). Catalysed by aspartate aminotransferase: ATE40_005350; histidinol-phosphate aminotransferase: ATE40_004765; aromatic-amino-acid transaminase: ATE40_012070, ATE40_018625.

Tyrosine biosynthesis, chorismate => HPP => tyrosine (module M00025, complete in this genome)
1. Chorismate <=> Prephenate. Reaction R01715 (ATE40_000895, tyrA), as in step 1 of module M00024.
2. Prephenate <=> 3-(4-Hydroxyphenyl)pyruvate. Prephenate + NAD+ <=> 3-(4-Hydroxyphenyl)pyruvate + CO2 + NADH + H+ (R01728, EC 1.3.1.12). Catalysed by chorismate mutase / prephenate dehydrogenase: tyrA.
3. 3-(4-Hydroxyphenyl)pyruvate <=> L-Tyrosine. L-Tyrosine + 2-Oxoglutarate <=> 3-(4-Hydroxyphenyl)pyruvate + L-Glutamate (R00734, EC 2.6.1.1, 2.6.1.57, 2.6.1.9). Catalysed by aspartate aminotransferase: ATE40_005350; histidinol-phosphate aminotransferase: ATE40_004765; aromatic-amino-acid transaminase: ATE40_012070, ATE40_018625.

Further reactions
  Phosphoenolpyruvate + D-Erythrose 4-phosphate => 2-Dehydro-3-deoxy-D-arabino-heptonate 7-phosphate. Phosphoenolpyruvate + D-Erythrose 4-phosphate + H2O <=> 2-Dehydro-3-deoxy-D-arabino-heptonate 7-phosphate + Orthophosphate (R01826, EC 2.5.1.54). Catalysed by 3-deoxy-7-phosphoheptulonate synthase: ATE40_000885, ATE40_003045, ATE40_007710.
  2-Dehydro-3-deoxy-D-arabino-heptonate 7-phosphate => 3-Dehydroquinate. 2-Dehydro-3-deoxy-D-arabino-heptonate 7-phosphate <=> 3-Dehydroquinate + Orthophosphate (R03083, EC 4.2.3.4). Catalysed by 3-dehydroquinate synthase: ATE40_019405.
  Prephenate => L-Arogenate. Oxaloacetate + L-Arogenate <=> L-Aspartate + Prephenate (R01731, EC 2.6.1.57). Catalysed by aromatic-amino-acid transaminase: ATE40_012070, ATE40_018625.
  L-Arogenate => L-Phenylalanine. L-Arogenate <=> L-Phenylalanine + H2O + CO2 (R00691, EC 4.2.1.51). Catalysed by chorismate mutase / prephenate dehydratase: ATE40_000895.
  Indoleglycerol phosphate <=> Indole. Indoleglycerol phosphate <=> Indole + D-Glyceraldehyde 3-phosphate (R02340, EC 4.2.1.20). Catalysed by tryptophan synthase alpha chain: ATE40_010035.
  Indole => L-Tryptophan. L-Serine + Indole <=> L-Tryptophan + H2O (R00674, EC 4.2.1.20). Catalysed by tryptophan synthase alpha chain: ATE40_010035.

Modules complete in this genome
  Shikimate pathway, phosphoenolpyruvate + erythrose-4P => chorismate (M00022)
  Tryptophan biosynthesis, chorismate => tryptophan (M00023)
  Phenylalanine biosynthesis, chorismate => phenylpyruvate => phenylalanine (M00024)
  Tyrosine biosynthesis, chorismate => HPP => tyrosine (M00025)
